L-proline biosynthesis in Flavobacterium rivulicola

Class: Amino-acid biosynthesis. Proteins placed by automatic annotation (unreviewed entries).

Sub-pathway: L-proline from L-glutamate 5-semialdehyde
Step 1 of 1: pyrroline-5-carboxylate reductase (EC 1.5.1.2). Genes: proC (HKT18_09800, A0A7Y3R9N1)
  L-proline + NADP(+) = (S)-1-pyrroline-5-carboxylate + NADPH + 2 H(+) [RHEA:14109]
  L-proline + NAD(+) = (S)-1-pyrroline-5-carboxylate + NADH + 2 H(+) [RHEA:14105]

Not placed at a step:
Other members. Genes: rocD (HKT18_11880, A0A7Y3VZP4)
